One subsystem of EMBL GEMs Pseudooctadecabacter jejudonensis CECT 8397, a genome-scale metabolic model of Pseudooctadecabacter jejudonensis CECT 8397: 5 reactions and 7 genes.
The model file names no subsystems; reactions are grouped by the subsystem or pathway that their identifiers have in BiGG, VMH, KEGG or MetaCyc, so a group may be only a fragment of its pathway.

1. Glycerol-3-phosphate dehydrogenase (FAD), EC 1.1.99.5
   FAD + Glycerol 3-phosphate -> Dihydroxyacetone phosphate + FADH2  (cytosol)
   Genes: WP_085863994.1

2. Gamma-hydroxybutyrate dehydrogenase (NADPH), EC 1.1.1.-, 1.1.1.
   H+ + NADPH + Succinic semialdehyde <-> Gamma-hydroxybutyrate + NADP+  (cytosol)
   Genes: WP_085864431.1

3. Inositol 2-dehydrogenase, EC 1.1.1.18
   Myo-Inositol + NAD+ -> H+ + NADH + 2-Inosose  (cytosol)
   Genes: WP_085864282.1 or WP_085864682.1

4. 3-oxoacid CoA-transferase (Succinyl-CoA: acetoacetate), EC 2.8.3.5
   Acetoacetate + Succinyl-CoA -> Acetoacetyl-CoA + Succinate  (cytosol)
   Genes: WP_085864964.1 or WP_085864965.1 or (WP_085864964.1 and WP_085864965.1)

5. Pyruvate,phosphate dikinase., EC 2.7.9.1
   ATP + Phosphate + Pyruvate -> AMP + H+ + Phosphoenolpyruvate + Diphosphate  (cytosol)
   Genes: WP_085863272.1

Genes: WP_085863994.1, WP_085864431.1, WP_085864282.1, WP_085864682.1, WP_085864964.1, WP_085864965.1, WP_085863272.1

Subsystem: Central Metabolism